FMN biosynthesis in Ensifer oleiphilus

Class: Cofactor biosynthesis. Proteins placed by automatic annotation (unreviewed entries).

Sub-pathway: FMN from riboflavin (ATP route)
Step 1 of 1: riboflavin kinase (EC 2.7.1.26); FAD synthase (EC 2.7.7.2). Genes: HT585_03585 (A0A7Y6ULW4)
  riboflavin + ATP = FMN + ADP + H(+) [RHEA:14357]
  FMN + ATP + H(+) = FAD + diphosphate [RHEA:17237]
